Glycolate biosynthesis in Zobellella denitrificans

Class: Organic acid metabolism. Proteins placed by automatic annotation (unreviewed entries).

Sub-pathway: glycolate from 2-phosphoglycolate
Step 1 of 1: phosphoglycolate phosphatase (EC 3.1.3.18). Genes: AN401_15440 (A0A231MTV2)
  2-phosphoglycolate + H2O = glycolate + phosphate [RHEA:14369]
